CTP biosynthesis via salvage pathway in Ancylostoma ceylanicum

Class: Pyrimidine metabolism. Proteins placed by automatic annotation (unreviewed entries).

Sub-pathway: CTP from cytidine
Step 1 of 3: uridine/cytidine kinase (EC 2.7.1.48). Genes: Acey_s0180.g789 (Y032_0180g789, A0A016SSF1), Acey_s0180.g787 (Y032_0180g787, A0A016STC0), Acey_s0079.g1304 (Y032_0079g1304, A0A016TUE4), ANCCEY_13138 (A0A0D6L7Q6)
  uridine + ATP = UMP + ADP + H(+) [RHEA:16825]
  cytidine + ATP = CMP + ADP + H(+) [RHEA:24674]
Step 1 of 3: uridine/cytidine kinase (EC 2.7.1.48). Genes: Acey_s0180.g787 (Y032_0180g787, A0A016SSE6), Acey_s0180.g789 (Y032_0180g789, A0A016STC6), ANCCEY_13137 (A0A0D6L875)
  cytidine + ATP = CMP + ADP + H(+) [RHEA:24674]
  uridine + ATP = UMP + ADP + H(+) [RHEA:16825]
